Pathway: Porphyrin metabolism - Streptomyces tabacisoli
KEGG pathway stac00860
Organism: Streptomyces tabacisoli (Prokaryotes > Bacteria > Actinomycetota > Streptomyces)
The steps and any description are KEGG's general ones. This genome's genes are matched to them by orthology.
Only part of this genome's gene assignments is listed here.
Class: Metabolism > Metabolism of cofactors and vitamins

Heme biosynthesis, plants and bacteria, glutamate => heme (module M00121, complete in this genome):
1. L-Glutamate => L-Glutamyl-tRNA(Glu). tRNA(Glu) + L-Glutamate + ATP <=> L-Glutamyl-tRNA(Glu) + Diphosphate + AMP (R05578, EC 6.1.1.17). Catalysed by glutamyl-tRNA synthetase: gltX (ABII15_27365).
2. L-Glutamyl-tRNA(Glu) => (S)-4-Amino-5-oxopentanoate. Reaction R04109.
3. (S)-4-Amino-5-oxopentanoate => 5-Aminolevulinate. Reaction R02272.
4. 5-Aminolevulinate => Porphobilinogen. 2 5-Aminolevulinate <=> Porphobilinogen + 2 H2O (R00036, EC 4.2.1.24). Catalysed by porphobilinogen synthase: hemB (ABII15_16985).
5. Porphobilinogen => Hydroxymethylbilane. 4 Porphobilinogen + H2O <=> Hydroxymethylbilane + 4 Ammonia (R00084, EC 2.5.1.61). Catalysed by hydroxymethylbilane synthase: hemC (ABII15_16995), hemC (ABII15_36300).
6. Hydroxymethylbilane => Uroporphyrinogen III. Hydroxymethylbilane <=> Uroporphyrinogen III + H2O (R03165, EC 4.2.1.75). Catalysed by uroporphyrinogen-III synthase: ABII15_15335; uroporphyrinogen III methyltransferase / synthase: ABII15_16990.
7. Uroporphyrinogen III => Coproporphyrinogen III. Uroporphyrinogen III <=> Coproporphyrinogen III + 4 CO2 (R03197, EC 4.1.1.37). Catalysed by uroporphyrinogen decarboxylase: hemE (ABII15_29775).
8. Coproporphyrinogen III => Protoporphyrinogen IX. Reaction R03220 or R06895.
9. Protoporphyrinogen IX => Protoporphyrin. Protoporphyrinogen IX + 3 Oxygen <=> Protoporphyrin + 3 Hydrogen peroxide (R03222, EC 1.3.3.4). Catalysed by protoporphyrinogen/coproporphyrinogen III oxidase: hemG (ABII15_29790).
10. Protoporphyrin => Heme. Reaction R00310.

Siroheme biosynthesis, glutamyl-tRNA => siroheme (module M00846, partly present):
1. L-Glutamyl-tRNA(Glu) => (S)-4-Amino-5-oxopentanoate. Reaction R04109.
2. (S)-4-Amino-5-oxopentanoate => 5-Aminolevulinate. Reaction R02272.
3. 5-Aminolevulinate => Porphobilinogen. Reaction R00036 (hemB), as in step 4 of module M00121.
4. Porphobilinogen => Hydroxymethylbilane. Reaction R00084 (hemC), as in step 5 of module M00121.
5. Hydroxymethylbilane => Uroporphyrinogen III. Reaction R03165 (ABII15_15335, ABII15_16990), as in step 6 of module M00121.
6. Uroporphyrinogen III => Precorrin 2. 2 S-Adenosyl-L-methionine + Uroporphyrinogen III <=> 2 S-Adenosyl-L-homocysteine + Precorrin 2 (R03194, EC 2.1.1.107). Catalysed by uroporphyrin-III C-methyltransferase / precorrin-2 dehydrogenase / sirohydrochlorin ferrochelatase: cobA (ABII15_07020); uroporphyrinogen III methyltransferase / synthase: ABII15_16990.
7. Precorrin 2 => Sirohydrochlorin. Precorrin 2 + NAD+ <=> Sirohydrochlorin + NADH + H+ (R03947, EC 1.3.1.76). Catalysed by uroporphyrin-III C-methyltransferase / precorrin-2 dehydrogenase / sirohydrochlorin ferrochelatase: cobA.
8. Sirohydrochlorin => Siroheme. Siroheme + 2 H+ <=> Fe2+ + Sirohydrochlorin (R02864, EC 4.99.1.4). Catalysed by uroporphyrin-III C-methyltransferase / precorrin-2 dehydrogenase / sirohydrochlorin ferrochelatase: cobA.

Heme biosynthesis, bacteria, glutamyl-tRNA => coproporphyrin III => heme (module M00926, partly present):
1. L-Glutamyl-tRNA(Glu) => (S)-4-Amino-5-oxopentanoate. Reaction R04109.
2. (S)-4-Amino-5-oxopentanoate => 5-Aminolevulinate. Reaction R02272.
3. 5-Aminolevulinate => Porphobilinogen. Reaction R00036 (hemB), as in step 4 of module M00121.
4. Porphobilinogen => Hydroxymethylbilane. Reaction R00084 (hemC), as in step 5 of module M00121.
5. Hydroxymethylbilane => Uroporphyrinogen III. Reaction R03165 (ABII15_15335, ABII15_16990), as in step 6 of module M00121.
6. Uroporphyrinogen III => Coproporphyrinogen III. Reaction R03197 (hemE), as in step 7 of module M00121.
7. Coproporphyrinogen III => Coproporphyrin III. Coproporphyrinogen III + 3 Oxygen <=> Coproporphyrin III + 3 Hydrogen peroxide (R04178, EC 1.3.3.15). Catalysed by protoporphyrinogen/coproporphyrinogen III oxidase: hemG.
8. Coproporphyrin III => Fe-coproporphyrin III. Reaction R11329.
9. Fe-coproporphyrin III => Heme. Fe-coproporphyrin III + 2 Hydrogen peroxide <=> Heme + 2 CO2 + 4 H2O (R11522, EC 1.3.98.5). Catalysed by hydrogen peroxide-dependent heme synthase: hemQ (ABII15_29795).

Further reactions:
* Cobalt-precorrin 4 => Cobalt-precorrin 5A. Cobalt-precorrin 4 + S-Adenosyl-L-methionine <=> Cobalt-precorrin 5A + S-Adenosyl-L-homocysteine (R05810, EC 2.1.1.271). Catalysed by precorrin-4/cobalt-precorrin-4 C11-methyltransferase: cobM (ABII15_18600).
* Cobalt-dihydro-precorrin 6 => Cobalt-precorrin 7. Cobalt-dihydro-precorrin 6 + S-Adenosyl-L-methionine <=> Cobalt-precorrin 7 + S-Adenosyl-L-homocysteine + CO2 (R07774, EC 2.1.1.196). Catalysed by precorrin-6B C5,15-methyltransferase / cobalt-precorrin-6B C5,C15-methyltransferase: cbiE (ABII15_07030), cbiE (ABII15_18605).
* Cobalt-precorrin 7 => Cobalt-precorrin 8. Cobalt-precorrin 7 + S-Adenosyl-L-methionine <=> Cobalt-precorrin 8 + S-Adenosyl-L-homocysteine (R07775, EC 2.1.1.289). Catalysed by precorrin-6B C5,15-methyltransferase / cobalt-precorrin-6B C5,C15-methyltransferase: cbiE.
* Precorrin 4 => Precorrin 5. S-Adenosyl-L-methionine + Precorrin 4 <=> S-Adenosyl-L-homocysteine + Precorrin 5 (R05181, EC 2.1.1.133). Catalysed by precorrin-4/cobalt-precorrin-4 C11-methyltransferase: cobM.
* Precorrin 5 => Precorrin 6X. Precorrin 6X + Acetate + S-Adenosyl-L-homocysteine <=> Precorrin 5 + S-Adenosyl-L-methionine + H2O (R05219, EC 2.1.1.152). Catalysed by precorrin-6A synthase: cobF (ABII15_33510).
* Precorrin 6Y => Precorrin 8X. 2 S-Adenosyl-L-methionine + Precorrin 6Y <=> 2 S-Adenosyl-L-homocysteine + Precorrin 8X + CO2 (R05149, EC 2.1.1.132). Catalysed by precorrin-6B C5,15-methyltransferase / cobalt-precorrin-6B C5,C15-methyltransferase: cbiE.
* Hydrogenobyrinate a,c diamide => Cob(II)yrinate a,c diamide. Hydrogenobyrinate a,c diamide + Cobalt ion + ATP + H2O <=> Cob(II)yrinate a,c diamide + Orthophosphate + ADP + H+ (R05227, EC 6.6.1.2). Catalysed by cobaltochelatase CobN: cobN (ABII15_18565).
* Cob(II)yrinate a,c diamide => Adenosyl cobyrinate a,c diamide. 2 ATP + 2 Cob(II)yrinate a,c diamide + [Reduced NADPH---hemoprotein reductase] <=> 2 Triphosphate + 2 Adenosyl cobyrinate a,c diamide + [Oxidized NADPH---hemoprotein reductase] (R12184, EC 2.5.1.17). Catalysed by cob(I)alamin adenosyltransferase: cobO (ABII15_09135).
* Adenosine-GDP-cobinamide + alpha-Ribazole => Cobamide coenzyme. Cobamide coenzyme + GMP <=> Adenosine-GDP-cobinamide + alpha-Ribazole (R05223, EC 2.7.8.26). Catalysed by adenosylcobinamide-GDP ribazoletransferase: cobS (ABII15_11170).
* Cob(I)yrinate a,c diamide => Adenosyl cobyrinate a,c diamide. Cob(I)yrinate a,c diamide + ATP <=> Adenosyl cobyrinate a,c diamide + Triphosphate (R05220, EC 2.5.1.17). Catalysed by cob(I)alamin adenosyltransferase: cobO.
* Uroporphyrinogen I => Coproporphyrinogen I. Uroporphyrinogen I <=> Coproporphyrinogen I + 4 CO2 (R04972, EC 4.1.1.37). Catalysed by uroporphyrinogen decarboxylase: hemE.
* Protoporphyrin => Magnesium protoporphyrin. ATP + Protoporphyrin + Magnesium cation + H2O <=> ADP + Orthophosphate + Magnesium protoporphyrin + 2 H+ (R03877, EC 6.6.1.1). Catalysed by magnesium chelatase subunit D: ABII15_09130.
* Fe2+ => Fe3+. Oxygen + 4 Fe2+ + 4 H+ <=> 4 Fe3+ + 2 H2O (R00078, EC 1.16.3.1). Catalysed by bacterioferritin: bfr (ABII15_10850).
* Cob(I)alamin => Cobamide coenzyme. ATP + Cob(I)alamin <=> Triphosphate + Cobamide coenzyme (R01492, EC 2.5.1.17). Catalysed by cob(I)alamin adenosyltransferase: cobO.
* Cobinamide => Adenosyl cobinamide. ATP + Cobinamide <=> Triphosphate + Adenosyl cobinamide (R07268, EC 2.5.1.17). Catalysed by cob(I)alamin adenosyltransferase: cobO.

Modules complete in this genome:
* Heme biosynthesis, plants and bacteria, glutamate => heme (M00121)
